Putative Transporters in Sphingobium cloacae NBRC 102517
Subsystem of EMBL GEMs Sphingobium cloacae NBRC 102517, a genome-scale metabolic model of Sphingobium cloacae NBRC 102517. It holds 4 reactions and 1 gene.
The model file names no subsystems; reactions are grouped by the subsystem or pathway that their identifiers have in BiGG, VMH, KEGG or MetaCyc, so a group may be only a fragment of its pathway.

- D-Galactarate [extracellular space] + H+ [extracellular space] <-> D-Galactarate [cytosol] + H+ [cytosol]. D-galactarte transport via proton symport, reversible, no gene assigned.
- 4-Aminobutanoate [cytosol] + L-Glutamate [extracellular space] <-> L-Glutamate [cytosol] + 4-Aminobutanoate [extracellular space]. 4-aminobutyrate/glutamate antiport, no gene assigned.
- 3-hydroxycinnamic acid [extracellular space] + H+ [extracellular space] <-> 3-hydroxycinnamic acid [cytosol] + H+ [cytosol]. 3-hydroxycinnamic acid transport via proton symport, reversible, encoded by WP_066517817.1.
- 3-(3-hydroxy-phenyl)propionate [extracellular space] + H+ [extracellular space] <-> 3-(3-hydroxy-phenyl)propionate [cytosol] + H+ [cytosol]. 3-(3-hydroxyphenyl)propionate transport via proton symport, reversible, encoded by WP_066517817.1.